NAD(+) biosynthesis in Colletotrichum sublineola

Class: Cofactor biosynthesis. Proteins placed by automatic annotation (unreviewed entries).

Sub-pathway: nicotinate D-ribonucleotide from nicotinate
Step 1 of 1: nicotinate phosphoribosyltransferase (EC 6.3.4.21). Genes: CSUB01_06727 (A0A066XPR6)
  5-phospho-alpha-D-ribose 1-diphosphate + nicotinate + ATP + H2O = nicotinate beta-D-ribonucleotide + ADP + phosphate + diphosphate [RHEA:36163]

Sub-pathway: quinolinate from L-kynurenine
Step 1 of 3: kynurenine 3-monooxygenase (EC 1.14.13.9). Genes: BNA4 (CSUB01_05162, A0A066X862)
  L-kynurenine + NADPH + O2 + H(+) = 3-hydroxy-L-kynurenine + NADP(+) + H2O [RHEA:20545]
Step 2 of 3: kynureninase (EC 3.7.1.3). Genes: BNA5 (CSUB01_11360, A0A066XJ49)
  L-kynurenine + H2O = anthranilate + L-alanine + H(+) [RHEA:16813]
  3-hydroxy-L-kynurenine + H2O = 3-hydroxyanthranilate + L-alanine + H(+) [RHEA:25143]
Step 2 of 3: kynureninase (EC 3.7.1.3). Genes: BNA5 (CSUB01_09455, A0A066WZG1)
  3-hydroxy-L-kynurenine + H2O = 3-hydroxyanthranilate + L-alanine + H(+) [RHEA:25143]
  L-kynurenine + H2O = anthranilate + L-alanine + H(+) [RHEA:16813]
Step 3 of 3: 3-hydroxyanthranilate 3,4-dioxygenase (EC 1.13.11.6). Genes: BNA1 (CSUB01_00339, A0A066X293)
  3-hydroxyanthranilate + O2 = (2Z,4Z)-2-amino-3-carboxymuconate 6-semialdehyde [RHEA:17953]

Sub-pathway: nicotinate D-ribonucleotide from quinolinate
Step 1 of 1: nicotinate-nucleotide diphosphorylase (carboxylating) (EC 2.4.2.19). Genes: CSUB01_10315 (A0A066WX16)
  nicotinate beta-D-ribonucleotide + CO2 + diphosphate = quinolinate + 5-phospho-alpha-D-ribose 1-diphosphate + 2 H(+) [RHEA:12733]

Sub-pathway: deamido-NAD(+) from nicotinate D-ribonucleotide
Step 1 of 1: nicotinate-nucleotide adenylyltransferase (EC 2.7.7.18); nicotinamide-nucleotide adenylyltransferase (EC 2.7.7.1). Genes: CSUB01_10400 (A0A066Y1Z8)
  nicotinate beta-D-ribonucleotide + ATP + H(+) = deamido-NAD(+) + diphosphate [RHEA:22860]
  beta-nicotinamide D-ribonucleotide + ATP + H(+) = diphosphate + NAD(+) [RHEA:21360]

Sub-pathway: NAD(+) from deamido-NAD(+) (L-Gln route)
Step 1 of 1: NAD(+) synthase (glutamine-hydrolyzing) (EC 6.3.5.1). Genes: CSUB01_07280 (A0A066X8R6), CSUB01_03585 (A0A066X8T5)
  deamido-NAD(+) + L-glutamine + ATP + H2O = L-glutamate + AMP + diphosphate + NAD(+) + H(+) [RHEA:24384]
